FasL mediated signaling pathway
Ictidomys tridecemlineatus, Rat Genome Database Pathway Ontology annotations

Fas ligand binding to its receptor triggers a conformational change that allows the receptor to assemble a signaling complex known as DISC, followed by recruitment of pro-caspase-8 and activation of caspase-3 and -7. It is believed that Fas-mediated signaling to elicit apoptosis follows two routes.

Identifier: PW:0000681
Parent terms: is a extrinsic apoptotic pathway; is a tumor necrosis factor superfamily mediated signaling pathway
Evidence codes: ISO sequence orthology

Genes annotated directly (8):
- Fas (Fas cell surface death receptor): ISO from PID; ISO PMID:18090083; ISO PMID:19239902
- Fadd (Fas associated via death domain): ISO from PID; ISO PMID:19239902
- Bid (BH3 interacting domain death agonist): ISO from PID; ISO PMID:18090083; ISO PMID:19239902
- Casp8 (caspase 8): ISO from PID; ISO PMID:18090083; ISO PMID:19239902
- Cflar (CASP8 and FADD like apoptosis regulator): ISO from PID; ISO PMID:19107989; ISO PMID:19239902
- Casp7 (caspase 7): ISO PMID:19239902
- Casp3 (caspase 3): ISO from PID; ISO PMID:19239902
- Faslg (Fas ligand): ISO from PID; ISO PMID:18090083; ISO PMID:19239902

Genes annotated directly: ISO from PID (31):
Ikbkg, Pik3ca, Mapk10, Pik3cb, Chuk, Btk, Cltc, Ikbkb, Map3k1, Src, Pik3r1, Pdpk1, Rfc1, Syk, LOC101958300, Ripk1, Casp10, Mapk14, Map2k6, Faim2, Pik3cd, Smpd1, Ezr, Akt1, Pik3r3,
Birc3, LOC101964684, Mapk8, Map2k7, Mapk9, Mapk11
